Threonine and Lysine Metabolism in Leucobacter salsicius M1 8
Subsystem of EMBL GEMs Leucobacter salsicius M1 8, a genome-scale metabolic model of Leucobacter salsicius M1 8. It holds 11 reactions and 12 genes.
The model file names no subsystems; reactions are grouped by the subsystem or pathway that their identifiers have in BiGG, VMH, KEGG or MetaCyc, so a group may be only a fragment of its pathway.

1. Aspartate kinase, EC 2.7.2.4
   L-Aspartate + ATP <-> 4-Phospho-L-aspartate + ADP  (cytosol)
   Genes: WP_017793075.1

2. Aspartate-semialdehyde dehydrogenase, EC 1.2.1.11
   L-Aspartate 4-semialdehyde + Nicotinamide adenine dinucleotide phosphate + Phosphate <-> 4-Phospho-L-aspartate + H+ + Nicotinamide adenine dinucleotide phosphate - reduced  (cytosol)
   Genes: WP_017793076.1

3. L-allo-threonine dehydrogenase, EC 1.1.1.381
   L-Allo-threonine + Nicotinamide adenine dinucleotide phosphate <-> L-2-Amino-3-oxobutanoate + H+ + Nicotinamide adenine dinucleotide phosphate - reduced  (cytosol)

4. Diaminopimelate epimerase, EC 5.1.1.7
   LL-2,6-Diaminoheptanedioate <-> Meso-2,6-Diaminoheptanedioate  (cytosol)
   Genes: WP_017793683.1

5. Diaminopimelate decarboxylase, EC 4.1.1.20
   Meso-2,6-Diaminoheptanedioate + H+ -> CO2 + L-Lysine  (cytosol)
   Genes: WP_017791743.1 or WP_017791797.1 or WP_017793600.1

6. Lysine decarboxylase, EC 4.1.1.18
   H+ + L-Lysine -> 1,5-Diaminopentane + CO2  (cytosol)
   Genes: WP_017792181.1

7. Dihydrodipicolinate reductase (NADPH), EC 1.3.1.26
   2,3-Dihydrodipicolinate + H+ + Nicotinamide adenine dinucleotide phosphate - reduced -> Nicotinamide adenine dinucleotide phosphate + 2,3,4,5-Tetrahydrodipicolinate  (cytosol)
   Genes: WP_026139594.1

8. Homoserine dehydrogenase (NADPH), EC 1.1.1.3
   L-Homoserine + Nicotinamide adenine dinucleotide phosphate <-> L-Aspartate 4-semialdehyde + H+ + Nicotinamide adenine dinucleotide phosphate - reduced  (cytosol)
   Genes: WP_026139332.1

9. Homoserine kinase, EC 2.7.1.39
   ATP + L-Homoserine -> ADP + H+ + O-Phospho-L-homoserine  (cytosol)
   Genes: WP_017791795.1

10. Threonine synthase, EC 4.2.3.1
   H2O + O-Phospho-L-homoserine -> Phosphate + L-Threonine  (cytosol)
   Genes: WP_017791723.1

11. Succinyldiaminopimelate transaminase, EC 2.6.1.17
   2-Oxoglutarate + N-Succinyl-LL-2,6-diaminoheptanedioate <-> L-Glutamate + N-Succinyl-2-L-amino-6-oxoheptanedioate  (cytosol)
   Genes: WP_017793006.1

Genes: WP_017793076.1, WP_017793075.1, WP_017791743.1, WP_017791797.1, WP_017793600.1, WP_017793683.1, WP_026139594.1, WP_026139332.1, WP_017791795.1, WP_017792181.1, WP_017793006.1, WP_017791723.1